Organism: Haloechinothrix alba. Proteins placed by automatic annotation (unreviewed entries).

Sub-pathway: dUMP from dCTP
Step 1 of 1: dCTP deaminase (dUMP-forming) (EC 3.5.4.30). Genes: dcd (SAMN06265360_11421, A0A238Y881)
  dCTP + 2 H2O = dUMP + NH4(+) + diphosphate [RHEA:19205]

Pathway: dUMP biosynthesis (pyrimidine metabolism) in Haloechinothrix alba.
